Nucleotide Salvage Pathway in Neptuniibacter marinus ATR 1 1
Subsystem of EMBL GEMs Neptuniibacter marinus ATR 1 1, a genome-scale metabolic model of Neptuniibacter marinus ATR 1 1. It holds 81 reactions and 50 genes.
The model file names no subsystems; reactions are grouped by the subsystem or pathway that their identifiers have in BiGG, VMH, KEGG or MetaCyc, so a group may be only a fragment of its pathway.

reaction | equation | compartment | EC | gene rule | PMID
Adenylate kinase | AMP + ATP ⇌ 2 ADP | cytosol | 2.7.4.3 | WP_067862175.1 | -
Adentylate kinase (GTP) | AMP + GTP ⇌ ADP + GDP | cytosol | 2.7.4.4 | WP_067862175.1 | -
Adenylate cyclase | ATP → CAMP + Diphosphate | cytosol | 4.6.1.1 | WP_067861983.1 | -
3',5'-cyclic-nucleotide phosphodiesterase | CAMP + H2O → AMP + H+ | cytosol | 3.1.4.53 | WP_067864703.1 or WP_067865746.1 or WP_067867018.1 | -
Adenine phosphoribosyltransferase | Adenine + 5-Phospho-alpha-D-ribose 1-diphosphate → AMP + Diphosphate | cytosol | 2.4.2.8 | WP_067863821.1 | -
Ap4A synthetase | 2 ATP + H+ → P1,P4-Bis(5'-adenosyl) tetraphosphate + Diphosphate | cytosol | 2.7.7 | - | -
Ap4A hydrolase | P1,P4-Bis(5'-adenosyl) tetraphosphate + H2O → 2 ADP + 2 H+ | cytosol | 3.6.1.41 | WP_067865236.1 | -
ATP amine hydrolysis (spontaneous) | ATP + H+ + H2O → ITP + Ammonium | cytosol | 3.5.4.18 | none (spontaneous) | -
Adentylate kinase (ITP) | AMP + ITP ⇌ ADP + IDP | cytosol | - | WP_067862175.1 | -
Nucleoside-triphosphatase (ITP) | H2O + ITP → H+ + IDP + Phosphate | cytosol | 3.6.1.5 | WP_067865915.1 | -
Nucleoside triphosphate pyrophosphorylase (itp) | H2O + ITP → H+ + IMP + Diphosphate | cytosol | 3.6.1.8 | WP_067866683.1 | -
5'-nucleotidase (IMP) | H2O + IMP → Inosine + Phosphate | cytosol | 3.1.3.5 | WP_067867194.1 | -
Insosine kinase | ATP + Inosine → ADP + H+ + IMP | cytosol | 2.7.1.73 | - | -
Cytosine deaminase | Cytosine + H+ + H2O → Ammonium + Uracil | cytosol | 3.5.4.1 | WP_067867728.1 | -
Deoxyuridine phosphorylase | Deoxyuridine + Phosphate ⇌ 2-Deoxy-D-ribose 1-phosphate + Uracil | cytosol | 2.4.2.4 | WP_067868652.1 | -
Purine-nucleoside phosphorylase (Deoxyguanosine) | Deoxyguanosine + Phosphate ⇌ 2-Deoxy-D-ribose 1-phosphate + Guanine | cytosol | 2.4.2.4 | - | -
Purine-nucleoside phosphorylase (Deoxyinosine) | Deoxyinosine + Phosphate ⇌ 2-Deoxy-D-ribose 1-phosphate + Hypoxanthine | cytosol | 2.4.2.4 | - | -
Thymidine phosphorylase | Phosphate + Thymidine ⇌ 2-Deoxy-D-ribose 1-phosphate + Thymine | cytosol | 2.4.2.4 | WP_067868652.1 | -
Hypoxanthine phosphoribosyltransferase (Hypoxanthine) | Hypoxanthine + 5-Phospho-alpha-D-ribose 1-diphosphate → IMP + Diphosphate | cytosol | 2.4.2.8 | WP_067865479.1 | -
Guanine deaminase | Guanine + H+ + H2O → Ammonium + Xanthine | cytosol | 3.5.4.3 | WP_067866427.1 | -
Xanthine phosphoribosyltransferase | 5-Phospho-alpha-D-ribose 1-diphosphate + Xanthine → Diphosphate + Xanthosine 5'-phosphate | cytosol | 2.4.2.8 | - | -
5'-nucleotidase (XMP) | H2O + Xanthosine 5'-phosphate → Phosphate + Xanthosine | cytosol | 3.1.3.5 | WP_067864374.1 or WP_067867194.1 | -
Guanine phosphoribosyltransferase | Guanine + 5-Phospho-alpha-D-ribose 1-diphosphate → GMP + Diphosphate | cytosol | 2.4.2.8 | WP_067865479.1 | -
Guanylate kinase (GMP:ATP) | ATP + GMP ⇌ ADP + GDP | cytosol | 2.7.4.8 | WP_067863105.1 | -
5'-nucleotidase (GMP) | GMP + H2O → Guanosine + Phosphate | cytosol | 3.1.3.5 | WP_067864374.1 or WP_067867194.1 | -
Purine-nucleoside phosphorylase (Guanosine) | Guanosine + Phosphate ⇌ Guanine + Alpha-D-Ribose 1-phosphate | cytosol | 2.4.2.15 | - | -
Uracil phosphoribosyltransferase | 5-Phospho-alpha-D-ribose 1-diphosphate + Uracil → Diphosphate + UMP | cytosol | 2.4.2.9 | WP_067866661.1 | -
5'-nucleotidase (UMP) | H2O + UMP → Phosphate + Uridine | cytosol | 3.1.3.5 | WP_067864374.1 or WP_067866686.1 or WP_067867194.1 | -
Uridine kinase  ATPUridine | ATP + Uridine → ADP + H+ + UMP | cytosol | 2.7.1.48 | - | -
UMP kinase | ATP + UMP ⇌ ADP + UDP | cytosol | 2.7.4.4 | WP_067866211.1 or WP_067867789.1 | -
Cytidylate kinase (CMP) | ATP + CMP ⇌ ADP + CDP | cytosol | 2.7.4.25 | WP_067867789.1 | -
Nucleoside-diphosphate kinase (ATP:CDP) | ATP + CDP ⇌ ADP + CTP | cytosol | 2.7.4.6 | WP_067862175.1 or WP_067869919.1 | -
Nucleoside-triphosphatase (CTP) | CTP + H2O → CDP + H+ + Phosphate | cytosol | 3.6.1.5 | WP_067865915.1 | -
Ribonucleoside-diphosphate reductase (CDP) | CDP + Reduced thioredoxin → DCDP + H2O + Oxidized thioredoxin | cytosol | 1.17.4.1 | WP_067863000.1 or WP_067865667.1 or (WP_067862298.1 and WP_067862300.1) or (WP_067862298.1 and WP_067862300.1 and WP_067863000.1) or (WP_067862298.1 and WP_067862300.1 and WP_067865667.1) | -
Cytidylate kinase (dCMP) | ATP + DCMP ⇌ ADP + DCDP | cytosol | 2.7.4.25 | WP_067867789.1 | -
Nucleoside-diphosphate kinase (ATP:dCDP) | ATP + DCDP ⇌ ADP + DCTP | cytosol | 2.7.4.6 | WP_067862175.1 or WP_067869919.1 | -
DCTP deaminase | DCTP + H+ + H2O → DUTP + Ammonium | cytosol | 3.5.4.13 | WP_067866405.1 | -
DUTP diphosphatase | DUTP + H2O → DUMP + H+ + Diphosphate | cytosol | 3.6.1.23 | - | -
5'-nucleotidase (dUMP) | DUMP + H2O → Deoxyuridine + Phosphate | cytosol | 3.1.3.89 | WP_067864374.1 or WP_067866686.1 or WP_067867194.1 | -
Thymidylate synthase | DUMP + 5,10-Methylenetetrahydrofolate → 7,8-Dihydrofolate + DTMP | cytosol | 2.1.1.45 | WP_067862923.1 | -
DTMP kinase | ATP + DTMP ⇌ ADP + DTDP | cytosol | 2.7.4.9 | WP_067863585.1 or WP_067864837.1 | -
Nucleoside-diphosphate kinase (ATP:dTDP) | ATP + DTDP ⇌ ADP + DTTP | cytosol | 2.7.4.6 | WP_067862175.1 or WP_067869919.1 | -
Nucleoside triphosphate pyrophosphorylase (dttp) | DTTP + H2O → DTMP + H+ + Diphosphate | cytosol | 3.6.1.19 | WP_067862181.1 | -
5'-nucleotidase (dTMP) | DTMP + H2O → Phosphate + Thymidine | cytosol | 3.1.3.89 | WP_067864374.1 or WP_067866686.1 or WP_067867194.1 | -
Thymidine kinase (ATP:thymidine) | ATP + Thymidine → ADP + DTMP + H+ | cytosol | 2.7.1.21 | WP_067863585.1 | -
Nucleoside-diphosphate kinase (ATP:dUDP) | ATP + DUDP ⇌ ADP + DUTP | cytosol | 2.7.4.6 | WP_067862175.1 or WP_067869919.1 | -
Nucleoside triphosphate pyrophosphorylase (dctp) | DCTP + H2O → DCMP + H+ + Diphosphate | cytosol | 3.6.1.65 | WP_067862181.1 | -
5'-nucleotidase (dCMP) | DCMP + H2O → Deoxycytidine + Phosphate | cytosol | 3.1.3.89 | WP_067864374.1 or WP_067867194.1 | -
Nucleoside triphosphate pyrophosphorylase (ctp) | CTP + H2O → CMP + H+ + Diphosphate | cytosol | 3.6.1.8 | WP_067862181.1 | -
Diguanylate cyclase | 2 GTP → 2 Diphosphate + Cyclic diguanosine monophosphate | cytosol | - | WP_067861834.1 or WP_067862257.1 or WP_067862398.1 or WP_067862520.1 or WP_067862703.1 or WP_067863357.1 or WP_067863749.1 or WP_067863788.1 or WP_067865770.1 or WP_067866979.1 or WP_067868663.1 or WP_067868780.1 or WP_075107901.1 or WP_082792423.1 | -
GTP diphosphohydrolase | GTP + 2 H2O → GMP + 2 H+ + 2 Phosphate | cytosol | 3.6.1.5 | WP_067862167.1 | -
GTP amine hydrolysis (spontaneous) | GTP + H+ + H2O → Ammonium + XTP | cytosol | - | none (spontaneous) | -
Nucleoside triphosphate pyrophosphorylase (xtp) | H2O + XTP → H+ + Diphosphate + Xanthosine 5'-phosphate | cytosol | 3.6.1.66 | WP_067866683.1 | -
Guanylate cyclase | GTP → 3',5'-Cyclic GMP + Diphosphate | cytosol | 4.6.1.2 | WP_067861983.1 | -
3',5'-cyclic-nucleotide phosphodiesterase | 3',5'-Cyclic GMP + H2O → GMP + H+ | cytosol | 3.1.4.35 | WP_067864703.1 or WP_067867018.1 | -
Linear diguanylate phosphodiesterase | H2O + 5-Phosphoguanylyl(3->5)guanosine → 2 GMP + H+ | cytosol | - | - | -
Nucleoside-diphosphate kinase (ATP:GDP) | ATP + GDP ⇌ ADP + GTP | cytosol | 2.7.4.6 | WP_067862175.1 or WP_067869919.1 | -
Nucleoside-diphosphate kinase (ATP:UDP) | ATP + UDP ⇌ ADP + UTP | cytosol | 2.7.4.6 | WP_067862175.1 or WP_067869919.1 | -
Nucleoside triphosphate pyrophosphorylase (utp) | H2O + UTP → H+ + Diphosphate + UMP | cytosol | 3.6.1.8 | WP_067862181.1 | -
Nicotinate-nucleotide adenylyltransferase | ATP + H+ + Nicotinate D-ribonucleotide ⇌ Deamino-NAD+ + Diphosphate | cytosol | 2.7.7.18 | WP_067862507.1 or WP_067866250.1 | -
5'-nucleotidase (CMP) | CMP + H2O → Cytidine + Phosphate | cytosol | 3.1.3.91 | WP_067864374.1 or WP_067867194.1 | -
5'-nucleotidase (AMP) | AMP + H2O → Adenosine + Phosphate | cytosol | 3.1.3.5 | WP_067864374.1 or WP_067867194.1 | -
Adenosine kinase | Adenosine + ATP → ADP + AMP + H+ | cytosol | 2.7.1.74 | WP_067862175.1 | -
Nucleoside-triphosphatase (GTP) | GTP + H2O → GDP + H+ + Phosphate | cytosol | 3.6.5.6 | WP_067865915.1 | -
Nucleoside triphosphate pyrophosphorylase (gtp) | GTP + H2O → GMP + H+ + Diphosphate | cytosol | 3.6.1.8 | WP_067862181.1 or WP_067862387.1 | -
Nucleoside triphosphate pyrophosphorylase (atp) | ATP + H2O → AMP + H+ + Diphosphate | cytosol | 3.6.1.8 | WP_067862181.1 | -
Ribonucleoside-diphosphate reductase (ADP) | ADP + Reduced thioredoxin → DADP + H2O + Oxidized thioredoxin | cytosol | 1.17.4.1 | WP_067863000.1 or WP_067865667.1 or (WP_067862298.1 and WP_067862300.1) or (WP_067862298.1 and WP_067862300.1 and WP_067863000.1) or (WP_067862298.1 and WP_067862300.1 and WP_067865667.1) | -
Deoxyadenylate kinase | ATP + DAMP ⇌ ADP + DADP | cytosol | 2.7.4.3 | WP_067862175.1 or WP_067865231.1 | -
Nucleoside-diphosphate kinase (ATP:dADP) | ATP + DADP ⇌ ADP + DATP | cytosol | 2.7.4.6 | WP_067862175.1 or WP_067869919.1 | -
DATP amine hydrolysis (spontaneous) | DATP + H+ + H2O → DITP + Ammonium | cytosol | - | none (spontaneous) | -
Nucleoside triphosphate pyrophosphorylase (ditp) | DITP + H2O → DIMP + H+ + Diphosphate | cytosol | 3.6.1.66 | WP_067866683.1 | -
5'-nucleotidase (dIMP) | DIMP + H2O → Deoxyinosine + Phosphate | cytosol | - | WP_067867194.1 | -
Nucleoside triphosphate pyrophosphorylase (datp) | DATP + H2O → DAMP + H+ + Diphosphate | cytosol | 3.6.1.19 | WP_067862181.1 | -
5'-nucleotidase (dAMP) | DAMP + H2O → Deoxyadenosine + Phosphate | cytosol | 3.1.3.89 | WP_067864374.1 or WP_067867194.1 | -
Ribonucleoside-diphosphate reductase (GDP) | GDP + Reduced thioredoxin → DGDP + H2O + Oxidized thioredoxin | cytosol | 1.17.4.1 | WP_067863000.1 or WP_067865667.1 or (WP_067862298.1 and WP_067862300.1) or (WP_067862298.1 and WP_067862300.1 and WP_067863000.1) or (WP_067862298.1 and WP_067862300.1 and WP_067865667.1) | -
Deoxyguanylate kinase (dGMP:ATP) | ATP + DGMP ⇌ ADP + DGDP | cytosol | 2.7.4.8 | WP_067863105.1 | -
Nucleoside-diphosphate kinase (ATP:dGDP) | ATP + DGDP ⇌ ADP + DGTP | cytosol | 2.7.4.6 | WP_067862175.1 or WP_067869919.1 | -
Nucleoside triphosphate pyrophosphorylase (dgtp) | DGTP + H2O → DGMP + H+ + Diphosphate | cytosol | 3.6.1.19 | WP_067862181.1 or WP_067862387.1 | -
5'-nucleotidase (dGMP) | DGMP + H2O → Deoxyguanosine + Phosphate | cytosol | 3.1.3.89 | WP_067864374.1 or WP_067867194.1 | -
Nucleoside triphosphate tripolyhydrolase | DGTP + H2O → Deoxyguanosine + Inorganic triphosphate | cytosol | 3.1.5.1 | WP_067863389.1 | -
Ribonucleoside-diphosphate reductase (UDP) | Reduced thioredoxin + UDP → DUDP + H2O + Oxidized thioredoxin | cytosol | 1.17.4.1 | WP_067863000.1 or WP_067865667.1 or (WP_067862298.1 and WP_067862300.1) or (WP_067862298.1 and WP_067862300.1 and WP_067863000.1) or (WP_067862298.1 and WP_067862300.1 and WP_067865667.1) | -